Peptidoglycan biosynthesis - Methylacidiphilum caldifontis
KEGG pathway mcao00550
Organism: Methylacidiphilum caldifontis (Prokaryotes > Bacteria > Verrucomicrobiota > Methylacidiphilum)
Genes are placed on KEGG's reference pathway by orthology. The organism may not use every step.
Class: Metabolism > Glycan biosynthesis and metabolism

Reactions
* UDP-N-acetyl-alpha-D-glucosamine => UDP-N-acetyl-3-(1-carboxyvinyl)-D-glucosamine. Phosphoenolpyruvate + UDP-N-acetyl-alpha-D-glucosamine <=> UDP-N-acetyl-3-(1-carboxyvinyl)-D-glucosamine + Orthophosphate (R00660, EC 2.5.1.7). Catalysed by UDP-N-acetylglucosamine 1-carboxyvinyltransferase: murA (IT6_08130).
* UDP-N-acetylmuramate => UDP-N-acetylmuramoyl-L-alanine. ATP + UDP-N-acetylmuramate + L-Alanine <=> ADP + Orthophosphate + UDP-N-acetylmuramoyl-L-alanine (R03193, EC 6.3.2.8). Catalysed by UDP-N-acetylmuramate--alanine ligase: murC (IT6_10345).
* UDP-N-acetylmuramoyl-L-alanine => UDP-N-acetylmuramoyl-L-alanyl-D-glutamate. ATP + UDP-N-acetylmuramoyl-L-alanine + D-Glutamate <=> ADP + Orthophosphate + UDP-N-acetylmuramoyl-L-alanyl-D-glutamate (R02783, EC 6.3.2.9). Catalysed by UDP-N-acetylmuramoylalanine--D-glutamate ligase: murD (IT6_05635).
* UDP-N-acetylmuramoyl-L-alanyl-gamma-D-glutamyl-L-lysine + D-Alanyl-D-alanine => UDPMurNAc(oyl-L-Ala-D-gamma-Glu-L-Lys-D-Ala-D-Ala). ATP + UDP-N-acetylmuramoyl-L-alanyl-gamma-D-glutamyl-L-lysine + D-Alanyl-D-alanine <=> ADP + Orthophosphate + UDPMurNAc(oyl-L-Ala-D-gamma-Glu-L-Lys-D-Ala-D-Ala) (R04573, EC 6.3.2.10). Catalysed by UDP-N-acetylmuramoyl-tripeptide--D-alanyl-D-alanine ligase: IT6_10320.
* UDPMurNAc(oyl-L-Ala-D-gamma-Glu-L-Lys-D-Ala-D-Ala) + di-trans,poly-cis-Undecaprenyl phosphate => MurAc(oyl-L-Ala-D-gamma-Glu-L-Lys-D-Ala-D-Ala)-diphospho-undecaprenol. UDPMurNAc(oyl-L-Ala-D-gamma-Glu-L-Lys-D-Ala-D-Ala) + di-trans,poly-cis-Undecaprenyl phosphate <=> UMP + MurAc(oyl-L-Ala-D-gamma-Glu-L-Lys-D-Ala-D-Ala)-diphospho-undecaprenol (R05629, EC 2.7.8.13). Catalysed by phospho-N-acetylmuramoyl-pentapeptide-transferase: IT6_10325.
* MurAc(oyl-L-Ala-D-gamma-Glu-L-Lys-D-Ala-D-Ala)-diphospho-undecaprenol => Undecaprenyl-diphospho-N-acetylmuramoyl-(N-acetylglucosamine)-L-alanyl-gamma-D-glutamyl-L-lysyl-D-alanyl-D-alanine. MurAc(oyl-L-Ala-D-gamma-Glu-L-Lys-D-Ala-D-Ala)-diphospho-undecaprenol + UDP-N-acetyl-alpha-D-glucosamine <=> Undecaprenyl-diphospho-N-acetylmuramoyl-(N-acetylglucosamine)-L-alanyl-gamma-D-glutamyl-L-lysyl-D-alanyl-D-alanine + UDP (R05662, EC 2.4.1.227). Catalysed by UDP-N-acetylglucosamine--N-acetylmuramyl-(pentapeptide) pyrophosphoryl-undecaprenol N-acetylglucosamine transferase: murG (IT6_10340).
* UDP-N-acetylmuramoyl-L-alanyl-D-glutamate => UDP-N-acetylmuramoyl-L-alanyl-gamma-D-glutamyl-meso-2,6-diaminopimelate. ATP + UDP-N-acetylmuramoyl-L-alanyl-D-glutamate + meso-2,6-Diaminoheptanedioate <=> ADP + Orthophosphate + UDP-N-acetylmuramoyl-L-alanyl-gamma-D-glutamyl-meso-2,6-diaminopimelate (R02788, EC 6.3.2.13). Catalysed by UDP-N-acetylmuramoyl-L-alanyl-D-glutamate--2,6-diaminopimelate ligase: IT6_10315.
* UDP-N-acetylmuramoyl-L-alanyl-gamma-D-glutamyl-meso-2,6-diaminopimelate + D-Alanyl-D-alanine => UDP-N-acetylmuramoyl-L-alanyl-D-glutamyl-6-carboxy-L-lysyl-D-alanyl-D-alanine. ATP + UDP-N-acetylmuramoyl-L-alanyl-gamma-D-glutamyl-meso-2,6-diaminopimelate + D-Alanyl-D-alanine <=> ADP + Orthophosphate + UDP-N-acetylmuramoyl-L-alanyl-D-glutamyl-6-carboxy-L-lysyl-D-alanyl-D-alanine (R04617, EC 6.3.2.10). Catalysed by UDP-N-acetylmuramoyl-tripeptide--D-alanyl-D-alanine ligase: IT6_10320.
* UDP-N-acetylmuramoyl-L-alanyl-D-glutamyl-6-carboxy-L-lysyl-D-alanyl-D-alanine + di-trans,poly-cis-Undecaprenyl phosphate => Undecaprenyl-diphospho-N-acetylmuramoyl-L-alanyl-D-glutamyl-meso-2,6-diaminopimeloyl-D-alanyl-D-alanine. UDP-N-acetylmuramoyl-L-alanyl-D-glutamyl-6-carboxy-L-lysyl-D-alanyl-D-alanine + di-trans,poly-cis-Undecaprenyl phosphate <=> UMP + Undecaprenyl-diphospho-N-acetylmuramoyl-L-alanyl-D-glutamyl-meso-2,6-diaminopimeloyl-D-alanyl-D-alanine (R05630, EC 2.7.8.13). Catalysed by phospho-N-acetylmuramoyl-pentapeptide-transferase: IT6_10325.
* Undecaprenyl-diphospho-N-acetylmuramoyl-L-alanyl-D-glutamyl-meso-2,6-diaminopimeloyl-D-alanyl-D-alanine => Undecaprenyl-diphospho-N-acetylmuramoyl-(N-acetylglucosamine)-L-alanyl-D-glutamyl-meso-2,6-diaminopimeloyl-D-alanyl-D-alanine. Undecaprenyl-diphospho-N-acetylmuramoyl-L-alanyl-D-glutamyl-meso-2,6-diaminopimeloyl-D-alanyl-D-alanine + UDP-N-acetyl-alpha-D-glucosamine <=> Undecaprenyl-diphospho-N-acetylmuramoyl-(N-acetylglucosamine)-L-alanyl-D-glutamyl-meso-2,6-diaminopimeloyl-D-alanyl-D-alanine + UDP (R05032, EC 2.4.1.227). Catalysed by UDP-N-acetylglucosamine--N-acetylmuramyl-(pentapeptide) pyrophosphoryl-undecaprenol N-acetylglucosamine transferase: murG.
* UDP-N-acetyl-alpha-D-muramoyl-L-alanyl-L-glutamate => UDP-N-acetylmuramoyl-L-alanyl-D-glutamate. ATP + UDP-N-acetyl-alpha-D-muramoyl-L-alanyl-L-glutamate + H2O <=> AMP + Diphosphate + UDP-N-acetylmuramoyl-L-alanyl-D-glutamate (R12271, EC 5.1.1.23). Catalysed by UDP-N-acetyl-alpha-D-muramoyl-L-alanyl-L-glutamate epimerase: IT6_05640.
* D-Alanine <=> D-Alanyl-D-alanine. ATP + 2 D-Alanine <=> ADP + Orthophosphate + D-Alanyl-D-alanine (R01150, EC 6.3.2.4). Catalysed by D-alanine-D-alanine ligase: IT6_10350.
* trans,trans-Farnesyl diphosphate => di-trans,poly-cis-Undecaprenyl diphosphate. trans,trans-Farnesyl diphosphate + 8 Isopentenyl diphosphate <=> di-trans,poly-cis-Undecaprenyl diphosphate + 8 Diphosphate (R06447, EC 2.5.1.31). Catalysed by undecaprenyl diphosphate synthase: IT6_06500.
* di-trans,poly-cis-Undecaprenyl diphosphate => di-trans,poly-cis-Undecaprenyl phosphate. di-trans,poly-cis-Undecaprenyl diphosphate + H2O <=> di-trans,poly-cis-Undecaprenyl phosphate + Orthophosphate (R05627, EC 3.6.1.27). Catalysed by undecaprenyl-diphosphatase: IT6_02320; undecaprenyl-diphosphatase: IT6_10110.

Other genes on the map
* mrdA (IT6_08850): penicillin-binding protein 2 [K05515; EC 3.4.16.4]
* IT6_10310: penicillin-binding protein 2 [K03587; EC 3.4.16.4]
* IT6_09895: D-alanyl-D-alanine carboxypeptidase [K07258; EC 3.4.16.4]
* IT6_02315: D-alanyl-D-alanine carboxypeptidase [K07258; EC 3.4.16.4]
